Reactions with no subsystem in Helicobacter suis HS1
Subsystem of EMBL GEMs Helicobacter suis HS1, a genome-scale metabolic model of Helicobacter suis HS1. It holds 7 reactions and 3 genes.

- Acetaldehyde + H+ + NADPH -> Ethanol + NADP+ in the cytosol. Alcohol dehydrogenase (ethanol, NADP) (EC 1.1.1.71), encoded by WP_006563971.1.
- Acetoacetyl-CoA + Acetyl-CoA + H2O -> CoA + H+ + Hydroxymethylglutaryl CoA in the cytosol. Hydroxymethylglutaryl CoA synthase (ir) (EC 2.3.3.10), no gene assigned.
- (S)-2-Acetolactate + H+ + NADPH -> (R)-2,3-Dihydroxy-3-methylbutanoate + NADP+ in the cytosol. Acetohydroxy acid isomeroreductase (EC 1.1.1.86), encoded by WP_006563889.1.
- CTP + 3-Deoxy-D-manno-2-octulosonate -> CMP-3-deoxy-D-manno-octulosonate + Diphosphate in the cytosol. KDOCT (EC 2.7.7.38), encoded by kdsB [WP_006563834_1].
- Nicotinate D-ribonucleotide + Diphosphate <-> H+ + Nicotinate + 5-Phospho-alpha-D-ribose 1-diphosphate in the cytosol. Nicotinate phosphoribosyltransferase, no gene assigned.
- 2 Reduced glutathione + S-Sulfo-L-cysteine <-> L-Cysteine + Oxidized glutathione + H+ + Sulfite in the cytosol. SCYSSL, no gene assigned.
- 0.000215957 10-Formyltetrahydrofolate + 0.497466 L-Alanine + 0.000215957 S-Adenosyl-L-methionine + 0.286451 L-Arginine + 0.233442 L-Asparagine + 0.233442 L-Aspartate + 52.4155 ATP + 0.00504062 Calcium + 0.00504062 Chloride + 0.000557809 CoA + 9.68419e-05 Co2+ + 0.129292 CTP + 0.000686609 Cu2+ + 0.0886878 L-Cysteine + 0.0253397 DATP + 0.0261638 DCTP + 0.0261638 DGTP + 0.0253397 DTTP + 0.000215957 FAD + 0.00650293 Fe2+ + 0.00756142 Fe3+ + 0.254849 L-Glutamine + 0.254849 L-Glutamate + 0.59329 Glycine + 0.208303 GTP + 47.0666 H2O + 0.0917461 L-Histidine + 0.281354 L-Isoleucine + 0.189029 Potassium + 0.436303 L-Leucine + 0.332324 L-Lysine + 0.148832 L-Methionine + 0.00840103 Magnesium + 0.000215957 5,10-Methylenetetrahydrofolate + 0.000669178 Mn2+ + 9.68419e-05 Menaquinol 8 + 0.00177318 NAD+ + 0.000432883 NADP+ + 0.179414 L-Phenylalanine + 0.214074 L-Proline + 0.000215957 Pyridoxal 5'-phosphate + 0.000215957 Riboflavin + 0.208977 L-Serine + 0.004201 Sulfate + 0.000215957 5,6,7,8-Tetrahydrofolate + 0.000215957 Thiamine diphosphate + 0.245675 L-Threonine + 0.0550478 L-Tryptophan + 0.133541 L-Tyrosine + 0.0968419 Undecaprenyl-diphospho-N-acetylmuramoyl-(N-acetylglucosamine)-L-ala-D-glu-meso-2,6-diaminopimeloyl-D-ala-D-ala + 0.139553 UTP + 0.409798 L-Valine + 0.000330231 Zinc -> 52.2462 ADP + 52.2462 H+ + 52.242 Phosphate + 0.749462 Diphosphate in the cytosol. Biomass reaction, no gene assigned.

Genes: WP_006563971.1, WP_006563889.1, kdsB